Target: GLTP
Organism: Rattus norvegicus (translated from human by orthology)
Identifier: B0BNM9
Protein name: Glycolipid transfer protein

Regulation collected from pathway and interaction resources:
A0A0G2JSI8 regulates transcription of GLTP [HTRIdb; PMID 20610535]
Binding partners, no direction known: GLTP [DIP, HINT; PMID 22078563, 17105344, 23519669]